A KEGG organism pathway
Organism: Watersipora subatra (red ripple bryozoan) (Eukaryotes > Animals > other Protostomes > Bryozoa)
Derived from the reference map by orthology, which does not show that the pathway is active here.
Only part of this genome's gene assignments is listed here.

Genes:
  137393618: serine/threonine-protein phosphatase 2A catalytic subunit [K04382; EC 3.1.3.16]
  137392338: target of rapamycin complex subunit LST8 [K08266]
  137404354: gamma-aminobutyric acid receptor-associated protein [K08341]

This pathway is Autophagy - other - Watersipora subatra (red ripple bryozoan).
KEGG pathway wsb04136
Class: Cellular Processes > Transport and catabolism
